Nucleotide-sugar metabolism in Streptococcus bovimastitidis

Class: Carbohydrate metabolism. Proteins placed by automatic annotation (unreviewed entries).

Member: UTP--glucose-1-phosphate uridylyltransferase (EC 2.7.7.9). Genes: A9Q68_07380 (A0A1L8MM41)
  alpha-D-glucose 1-phosphate + UTP + H(+) = UDP-alpha-D-glucose + diphosphate [RHEA:19889]
